Organism: Coffea canephora
Source: MapMan bin assignment (PLAZA 5.0)

Primary active (172):
Cc02_g30040, Cc04_g03810, Cc04_g02100, Cc02_g09950, Cc11_g00540, Cc08_g11930, Cc07_g15310, Cc04_g00330, Cc11_g01420, Cc07_g01660, Cc06_g04080, Cc05_g01690, Cc10_g12380, Cc04_g15250, Cc02_g03450, Cc06_g03890, Cc07_g04380, Cc09_g05420, Cc04_g07730, Cc02_g34930, Cc04_g00560, Cc05_g16550, Cc00_g05510, Cc11_g05040, Cc08_g14510,
Cc00_g07800, Cc08_g15610, Cc07_g19910, Cc02_g25860, Cc02_g32110, Cc07_g03250, Cc01_g11700, Cc10_g10250, Cc09_g06630, Cc02_g39700, Cc02_g21280, Cc04_g10130, Cc10_g11580, Cc06_g05950, Cc04_g17200, Cc11_g16490, Cc00_g33050, Cc06_g06960, Cc02_g08630, Cc04_g10800, Cc04_g17210, Cc06_g17400, Cc06_g23390, Cc09_g08420, Cc08_g15630,
Cc10_g05070, Cc11_g05770, Cc03_g07280, Cc09_g02080, Cc00_g20280, Cc04_g01710, Cc00_g12830, Cc05_g14430, Cc04_g04870, Cc11_g01450, Cc11_g08910, Cc02_g35680, Cc09_g08470, Cc02_g25030, Cc10_g02030, Cc09_g07930, Cc08_g08030, Cc05_g15220, Cc00_g09060, Cc03_g14970, Cc06_g00350, Cc02_g35720, Cc05_g13260, Cc04_g15820, Cc05_g12490,
Cc11_g05740, Cc04_g03740, Cc05_g03020, Cc10_g02040, Cc04_g00160, Cc04_g10150, Cc04_g03730, Cc00_g14500, Cc04_g04600, Cc07_g10510, Cc11_g01480, Cc04_g02620, Cc06_g13060, Cc02_g35690, Cc03_g01830, Cc11_g15710, Cc00_g20080, Cc03_g04410, Cc00_g11250, Cc08_g03030, Cc11_g16100, Cc00_g29250, Cc04_g15780, Cc06_g04260, Cc11_g05750,
Cc05_g14740, Cc08_g05640, Cc06_g17650, Cc02_g11100, Cc01_g21810, Cc04_g15240, Cc01_g17730, Cc04_g00960, Cc00_g22210, Cc01_g04940, Cc07_g18420, Cc01_g12060, Cc02_g09960, Cc00_g22610, Cc06_g17930, Cc06_g10430, Cc02_g21550, Cc04_g05140, Cc07_g02790, Cc00_g07350, Cc02_g00550, Cc11_g01460, Cc09_g04240, Cc08_g01100, Cc11_g10830,
Cc00_g03450, Cc11_g10970, Cc00_g12860, Cc01_g10780, Cc11_g13840, Cc00_g18240, Cc01_g04960, Cc05_g08210, Cc04_g02600, Cc03_g04390, Cc10_g10680, Cc06_g09210, Cc09_g10290, Cc09_g05530, Cc06_g23420, Cc00_g20130, Cc11_g03060, Cc04_g17220, Cc05_g02690, Cc01_g15510, Cc10_g05730, Cc06_g07770, Cc01_g09620, Cc07_g07030, Cc11_g01470,
Cc06_g05430, Cc06_g21680, Cc09_g04230, Cc08_g14520, Cc04_g07740, Cc02_g35700, Cc11_g01430, Cc04_g00150, Cc03_g04890, Cc02_g35710, Cc10_g02210, Cc01_g10590, Cc07_g06460, Cc00_g20000, Cc02_g02030, Cc06_g00360, Cc02_g08390, Cc02_g23880, Cc02_g08610, Cc05_g09150, Cc07_g02960, Cc03_g13970

Carrier-mediated (806):
Cc01_g06870, Cc08_g17100, Cc08_g05590, Cc05_g03100, Cc01_g11770, Cc09_g05300, Cc06_g09180, Cc08_g10860, Cc03_g13040, Cc01_g09900, Cc01_g11750, Cc07_g04420, Cc11_g13340, Cc03_g11350, Cc02_g09770, Cc02_g36020, Cc09_g04210, Cc02_g19950, Cc11_g10080, Cc02_g17790, Cc02_g30300, Cc10_g09750, Cc11_g10910, Cc02_g09540, Cc02_g05650,
Cc10_g09670, Cc06_g07870, Cc06_g08580, Cc08_g12800, Cc07_g06630, Cc05_g00440, Cc10_g09760, Cc01_g15260, Cc04_g15760, Cc02_g22030, Cc02_g07260, Cc01_g11730, Cc11_g15670, Cc05_g10360, Cc09_g08810, Cc06_g15040, Cc03_g14140, Cc00_g16640, Cc04_g00510, Cc02_g21760, Cc10_g01110, Cc08_g13980, Cc02_g12260, Cc06_g01560, Cc07_g15320,
Cc02_g32500, Cc02_g33490, Cc01_g14000, Cc06_g11140, Cc06_g01780, Cc02_g16290, Cc09_g09090, Cc09_g05050, Cc04_g15590, Cc08_g00900, Cc07_g10890, Cc10_g15390, Cc02_g32230, Cc02_g00660, Cc10_g15240, Cc08_g10790, Cc00_g21750, Cc10_g12690, Cc02_g07020, Cc05_g06980, Cc10_g03760, Cc10_g09960, Cc10_g12900, Cc05_g15540, Cc09_g06800,
Cc06_g08330, Cc03_g15900, Cc07_g14380, Cc07_g08450, Cc03_g01670, Cc01_g05690, Cc00_g16210, Cc00_g27780, Cc04_g04730, Cc11_g14480, Cc03_g06770, Cc01_g13780, Cc00_g10890, Cc01_g02560, Cc06_g01770, Cc09_g04770, Cc11_g14390, Cc00_g21290, Cc00_g10910, Cc03_g02410, Cc09_g05840, Cc10_g09720, Cc05_g00460, Cc10_g00310, Cc10_g13090,
Cc08_g16630, Cc00_g10900, Cc10_g14590, Cc11_g15740, Cc11_g08520, Cc07_g02700, Cc00_g18830, Cc00_g24680, Cc00_g17600, Cc11_g09760, Cc02_g21980, Cc03_g05960, Cc03_g03550, Cc06_g23550, Cc02_g11030, Cc00_g31780, Cc11_g09560, Cc01_g14020, Cc00_g07000, Cc07_g18590, Cc01_g05850, Cc11_g10470, Cc05_g05950, Cc07_g12020, Cc07_g15210,
Cc10_g09280, Cc09_g09300, Cc01_g09770, Cc11_g13530, Cc04_g15740, Cc02_g00540, Cc07_g10110, Cc04_g05710, Cc00_g16800, Cc01_g03000, Cc00_g16200, Cc11_g13300, Cc08_g01780, Cc03_g07100, Cc03_g09250, Cc08_g00550, Cc02_g28240, Cc01_g06540, Cc11_g04050, Cc02_g05500, Cc02_g10760, Cc11_g15480, Cc07_g14390, Cc01_g20150, Cc07_g09590,
Cc08_g10890, Cc02_g19230, Cc08_g12360, Cc09_g10490, Cc02_g05760, Cc04_g03240, Cc04_g03500, Cc11_g05250, Cc06_g14090, Cc02_g19190, Cc01_g11780, Cc10_g15210, Cc03_g13260, Cc08_g10510, Cc05_g04780, Cc01_g12410, Cc08_g13940, Cc07_g08460, Cc10_g06520, Cc00_g20980, Cc07_g09400, Cc08_g11780, Cc05_g14830, Cc01_g13830, Cc01_g04600,
Cc11_g04190, Cc00_g10880, Cc07_g10900, Cc06_g00790, Cc01_g14910, Cc07_g18600, Cc06_g21170, Cc00_g10200, Cc00_g11850, Cc01_g11760, Cc02_g22980, Cc02_g08480, Cc02_g16010, Cc05_g03140, Cc01_g12230, Cc00_g07510, Cc07_g21380, Cc06_g23560, Cc11_g10090, Cc10_g08680, Cc01_g19900, Cc06_g10190, Cc10_g05440, Cc03_g11300, Cc10_g07340,
Cc06_g10550, Cc06_g04750, Cc08_g15790, Cc02_g04570, Cc02_g12760, Cc10_g07970, Cc06_g19880, Cc10_g05410, Cc10_g09700, Cc01_g00980, Cc02_g17930, Cc10_g06540, Cc10_g10920, Cc05_g04760, Cc10_g09710, Cc04_g15970, Cc08_g11320, Cc07_g02690, Cc02_g24100, Cc06_g01670, Cc05_g01350, Cc00_g15180, Cc06_g23540, Cc03_g07420, Cc06_g13530,
Cc05_g10130, Cc02_g12240, Cc11_g14930, Cc05_g15150, Cc00_g26240, Cc02_g38250, Cc10_g09950, Cc09_g04080, Cc07_g14260, Cc08_g01770, Cc06_g01400, Cc07_g18610, Cc03_g02870, Cc09_g05320, Cc03_g13790, Cc09_g00030, Cc09_g10640, Cc02_g34340, Cc00_g33920, Cc08_g17180, Cc05_g12210, Cc06_g00150, Cc04_g14240, Cc11_g06460, Cc07_g11480,
Cc09_g08860, Cc10_g09730, Cc00_g07480, Cc02_g06890, Cc10_g12390, Cc10_g11530, Cc02_g21900, Cc11_g05360, Cc04_g09400, Cc06_g16970, Cc01_g14530, Cc08_g08990, Cc09_g02780, Cc04_g03750, Cc08_g03650, Cc02_g23600, Cc08_g13580, Cc03_g05950, Cc00_g30030, Cc08_g03640, Cc05_g15780, Cc04_g09390, Cc07_g08710, Cc10_g09930, Cc10_g07980,
Cc08_g13890, Cc10_g06800, Cc02_g11740, Cc07_g18620, Cc00_g14240, Cc07_g17010, Cc01_g17120, Cc02_g21910, Cc01_g14900, Cc07_g12280, Cc02_g02610, Cc11_g04220, Cc08_g09280, Cc00_g18820, Cc07_g12080, Cc02_g16020, Cc07_g06530, Cc07_g19990, Cc05_g16400, Cc03_g00350, Cc04_g15770, Cc08_g13510, Cc02_g07300, Cc00_g16360, Cc07_g03020,
Cc01_g05840, Cc09_g10500, Cc08_g14750, Cc06_g20220, Cc02_g09860, Cc05_g00830, Cc08_g00840, Cc06_g22570, Cc03_g05810, Cc04_g00070, Cc07_g21370, Cc04_g15610, Cc00_g28440, Cc03_g05460, Cc06_g22560, Cc06_g19190, Cc09_g08310, Cc06_g07490, Cc02_g23100, Cc10_g03800, Cc10_g06500, Cc06_g22640, Cc10_g07260, Cc02_g01140, Cc01_g13850,
Cc04_g10480, Cc06_g05590, Cc04_g08440, Cc09_g00420, Cc05_g00390, Cc02_g03770, Cc06_g02130, Cc06_g01410, Cc08_g11500, Cc02_g02550, Cc11_g10430, Cc11_g12700, Cc03_g03530, Cc10_g12410, Cc05_g03840, Cc02_g30820, Cc02_g19660, Cc06_g23570, Cc04_g06290, Cc03_g03950, Cc00_g02170, Cc02_g05860, Cc07_g02020, Cc06_g03030, Cc11_g10480,
Cc05_g09870, Cc04_g15720, Cc10_g15730, Cc11_g06880, Cc02_g25680, Cc08_g05310, Cc06_g21630, Cc11_g15660, Cc02_g32530, Cc02_g38980, Cc09_g09980, Cc11_g04230, Cc06_g04440, Cc10_g05870, Cc11_g10900, Cc10_g14130, Cc08_g08220, Cc02_g27950, Cc00_g24690, Cc11_g05240, Cc06_g13540, Cc08_g09340, Cc02_g09870, Cc05_g13810, Cc05_g01970,
Cc02_g13860, Cc10_g02250, Cc03_g04180, Cc05_g04700, Cc07_g02470, Cc07_g12610, Cc03_g13540, Cc00_g21350, Cc01_g11740, Cc05_g03810, Cc02_g05750, Cc07_g16550, Cc10_g13080, Cc11_g11270, Cc05_g04890, Cc09_g01770, Cc07_g05950, Cc02_g21560, Cc00_g10570, Cc07_g12300, Cc01_g21170, Cc09_g01780, Cc10_g15400, Cc03_g14930, Cc01_g04610,
Cc02_g14080, Cc01_g06890, Cc00_g16590, Cc10_g16140, Cc11_g14590, Cc04_g09980, Cc03_g10660, Cc07_g21010, Cc06_g04970, Cc00_g32200, Cc06_g20230, Cc08_g01400, Cc06_g01510, Cc11_g00130, Cc07_g00500, Cc11_g09230, Cc05_g04790, Cc11_g05270, Cc09_g03480, Cc03_g12620, Cc09_g00410, Cc02_g03390, Cc01_g19130, Cc07_g00910, Cc04_g09920,
Cc05_g04730, Cc00_g06990, Cc01_g13710, Cc09_g06810, Cc00_g02270, Cc08_g13990, Cc08_g09320, Cc02_g09850, Cc02_g20110, Cc09_g10840, Cc10_g12370, Cc02_g32630, Cc04_g09950, Cc05_g10620, Cc07_g12500, Cc10_g08270, Cc05_g06860, Cc00_g28990, Cc02_g13620, Cc10_g00020, Cc09_g09160, Cc06_g22160, Cc11_g06110, Cc02_g04330, Cc02_g38140,
Cc09_g02070, Cc06_g02410, Cc02_g16390, Cc04_g15730, Cc10_g07730, Cc06_g00460, Cc07_g14400, Cc11_g15680, Cc02_g17950, Cc07_g15540, Cc05_g04800, Cc06_g19150, Cc08_g02340, Cc08_g07500, Cc02_g01950, Cc02_g00650, Cc08_g10620, Cc06_g07990, Cc05_g10650, Cc11_g13590, Cc03_g01620, Cc07_g15150, Cc06_g00880, Cc08_g15840, Cc01_g03080,
Cc07_g15220, Cc06_g14650, Cc02_g00640, Cc00_g30830, Cc06_g11210, Cc01_g20520, Cc01_g10980, Cc08_g09260, Cc11_g11400, Cc02_g32520, Cc05_g07460, Cc06_g12270, Cc10_g12520, Cc11_g05180, Cc00_g34670, Cc11_g14380, Cc02_g04550, Cc06_g20270, Cc02_g28140, Cc07_g14560, Cc06_g16560, Cc07_g12290, Cc02_g37680, Cc08_g03980, Cc10_g12560,
Cc04_g13860, Cc09_g00400, Cc07_g09300, Cc09_g05070, Cc09_g00970, Cc01_g20880, Cc04_g15960, Cc07_g16590, Cc07_g14420, Cc05_g15550, Cc05_g11460, Cc09_g10630, Cc05_g00500, Cc05_g12200, Cc11_g14320, Cc11_g12980, Cc01_g13200, Cc08_g15530, Cc07_g12320, Cc05_g00400, Cc07_g12110, Cc05_g13570, Cc08_g15550, Cc04_g14210, Cc10_g02240,
Cc11_g04310, Cc10_g08100, Cc01_g16100, Cc05_g01960, Cc07_g11600, Cc02_g35170, Cc01_g13320, Cc02_g10280, Cc00_g19090, Cc05_g03830, Cc02_g01920, Cc04_g04680, Cc06_g00800, Cc02_g20620, Cc09_g00020, Cc06_g14100, Cc04_g05050, Cc09_g08800, Cc09_g02430, Cc07_g14410, Cc03_g00360, Cc02_g01090, Cc03_g14240, Cc00_g20790, Cc09_g04840,
Cc07_g14030, Cc02_g09840, Cc01_g13470, Cc10_g06550, Cc06_g08640, Cc11_g09240, Cc01_g02540, Cc04_g15710, Cc07_g04410, Cc09_g00800, Cc10_g00190, Cc02_g37110, Cc10_g14820, Cc02_g12910, Cc09_g04830, Cc02_g16470, Cc01_g14830, Cc05_g11890, Cc08_g12750, Cc02_g05830, Cc06_g17250, Cc02_g06770, Cc02_g04560, Cc06_g04430, Cc09_g08430,
Cc00_g29690, Cc02_g04540, Cc09_g09420, Cc11_g03170, Cc02_g34330, Cc01_g14480, Cc04_g15750, Cc03_g05360, Cc04_g12950, Cc07_g17030, Cc02_g35440, Cc07_g02380, Cc04_g13350, Cc06_g17940, Cc04_g06760, Cc11_g06160, Cc02_g01840, Cc10_g00040, Cc02_g20480, Cc06_g16680, Cc07_g08950, Cc11_g09210, Cc01_g20330, Cc07_g17020, Cc07_g03610,
Cc03_g03520, Cc04_g02930, Cc07_g17310, Cc08_g08230, Cc02_g32540, Cc04_g13020, Cc01_g05330, Cc06_g07350, Cc09_g10160, Cc02_g17020, Cc02_g24960, Cc11_g17390, Cc03_g06720, Cc00_g20810, Cc01_g14780, Cc05_g13450, Cc00_g16380, Cc02_g28230, Cc01_g17330, Cc02_g04430, Cc04_g13670, Cc02_g32480, Cc02_g32510, Cc07_g09080, Cc06_g21490,
Cc02_g25980, Cc03_g12130, Cc06_g12940, Cc08_g09270, Cc10_g06530, Cc04_g14160, Cc11_g08680, Cc02_g14500, Cc00_g18840, Cc06_g15820, Cc02_g10750, Cc08_g16700, Cc06_g08570, Cc04_g06710, Cc02_g28220, Cc00_g03410, Cc02_g39030, Cc01_g10390, Cc08_g10610, Cc02_g12250, Cc04_g03130, Cc10_g02770, Cc10_g08530, Cc00_g30590, Cc11_g09250,
Cc05_g04710, Cc05_g16500, Cc03_g16170, Cc00_g19960, Cc11_g14500, Cc02_g05550, Cc02_g21170, Cc09_g02950, Cc04_g00320, Cc11_g01710, Cc05_g14500, Cc09_g09080, Cc08_g09360, Cc04_g03800, Cc10_g14810, Cc02_g27830, Cc05_g11470, Cc11_g00480, Cc00_g01220, Cc03_g03350, Cc05_g07470, Cc11_g05260, Cc06_g02110, Cc10_g09770, Cc03_g02590,
Cc09_g04610, Cc11_g08940, Cc02_g05450, Cc00_g04260, Cc00_g21450, Cc01_g16730, Cc07_g12270, Cc11_g16550, Cc08_g09370, Cc01_g08240, Cc00_g19210, Cc08_g09920, Cc08_g07280, Cc11_g09220, Cc10_g09920, Cc08_g10780, Cc10_g07220, Cc02_g01960, Cc01_g10640, Cc10_g09740, Cc05_g03120, Cc07_g04660, Cc08_g06570, Cc03_g08370, Cc01_g06310,
Cc01_g14170, Cc02_g22010, Cc11_g16540, Cc04_g09380, Cc09_g06620, Cc02_g33650, Cc02_g16340, Cc00_g02830, Cc08_g16410, Cc11_g04300, Cc10_g12920, Cc11_g14490, Cc02_g08320, Cc01_g17970, Cc10_g06510, Cc01_g00870, Cc01_g16750, Cc08_g15560, Cc02_g20470, Cc02_g00320, Cc01_g15050, Cc05_g13050, Cc10_g03730, Cc11_g06870, Cc09_g03560,
Cc04_g02940, Cc08_g05460, Cc02_g12360, Cc06_g09490, Cc07_g08470, Cc01_g13840, Cc04_g10170, Cc07_g17560, Cc06_g22180, Cc11_g11970, Cc06_g14030, Cc10_g12950, Cc10_g00850, Cc08_g00420, Cc11_g10250, Cc08_g13450, Cc07_g06800, Cc00_g01200, Cc01_g07130, Cc01_g20270, Cc00_g20800, Cc04_g02990, Cc02_g08490, Cc06_g07360, Cc05_g03060,
Cc02_g15200, Cc05_g09850, Cc04_g13660, Cc00_g24700, Cc07_g03420, Cc08_g05620, Cc02_g07050, Cc11_g05700, Cc00_g12100, Cc02_g20630, Cc07_g01420, Cc02_g17940, Cc09_g10880, Cc05_g15560, Cc03_g05450, Cc10_g11120, Cc02_g04240, Cc04_g08760, Cc07_g08300, Cc11_g14400, Cc11_g06660, Cc04_g09810, Cc09_g03470, Cc06_g10000, Cc02_g05850,
Cc08_g17110, Cc06_g09700, Cc07_g01970, Cc09_g05220, Cc06_g04740, Cc02_g23490, Cc02_g37180, Cc06_g07720, Cc01_g06900, Cc02_g37170, Cc07_g12490, Cc04_g01500, Cc10_g14830, Cc05_g06930, Cc07_g01200, Cc07_g17000, Cc09_g00690, Cc01_g10620, Cc07_g11590, Cc11_g06890, Cc05_g03820, Cc06_g09950, Cc11_g06800, Cc00_g01240, Cc06_g19950,
Cc08_g09310, Cc02_g13610, Cc06_g00690, Cc08_g09290, Cc07_g00730, Cc03_g12170

Channels (159):
Cc04_g09000, Cc04_g08990, Cc08_g17120, Cc00_g08420, Cc02_g08360, Cc05_g14860, Cc00_g17840, Cc04_g09340, Cc07_g03660, Cc08_g04450, Cc02_g16640, Cc01_g14140, Cc08_g04050, Cc06_g11940, Cc03_g14450, Cc01_g19760, Cc07_g19360, Cc11_g01720, Cc06_g13820, Cc04_g04990, Cc05_g03450, Cc03_g04770, Cc11_g11940, Cc06_g07610, Cc03_g04750,
Cc08_g06230, Cc02_g16660, Cc11_g03570, Cc10_g01030, Cc06_g09010, Cc03_g03200, Cc10_g07790, Cc00_g09500, Cc06_g01010, Cc06_g13750, Cc07_g11130, Cc02_g22860, Cc05_g07170, Cc05_g09570, Cc06_g11920, Cc00_g17970, Cc07_g03850, Cc00_g14950, Cc10_g01050, Cc02_g14360, Cc01_g12260, Cc03_g06810, Cc08_g05210, Cc00_g23280, Cc08_g08150,
Cc07_g19370, Cc07_g11260, Cc08_g14850, Cc07_g03390, Cc11_g12570, Cc02_g30370, Cc00_g27170, Cc00_g14890, Cc08_g06090, Cc07_g03860, Cc10_g04090, Cc09_g09880, Cc02_g04340, Cc08_g15510, Cc07_g14110, Cc02_g37870, Cc06_g13570, Cc09_g03020, Cc04_g00420, Cc01_g11110, Cc09_g00520, Cc04_g07240, Cc00_g12690, Cc05_g04820, Cc01_g17670,
Cc00_g01530, Cc05_g11480, Cc01_g07120, Cc06_g04180, Cc01_g13560, Cc08_g04040, Cc10_g02170, Cc05_g04830, Cc01_g10300, Cc06_g02000, Cc03_g04720, Cc11_g03580, Cc00_g02760, Cc09_g01310, Cc07_g05140, Cc06_g03900, Cc08_g09400, Cc02_g30580, Cc08_g06250, Cc00_g17950, Cc00_g20710, Cc02_g06820, Cc02_g39240, Cc08_g01000, Cc02_g38120,
Cc10_g15870, Cc08_g02450, Cc08_g01310, Cc03_g04740, Cc02_g15840, Cc04_g05160, Cc02_g32570, Cc08_g13560, Cc11_g00250, Cc02_g20610, Cc02_g06080, Cc05_g09550, Cc00_g17960, Cc06_g01990, Cc07_g14320, Cc06_g13760, Cc06_g13730, Cc01_g10940, Cc03_g04760, Cc01_g08500, Cc04_g02840, Cc01_g15620, Cc09_g02170, Cc04_g15640, Cc01_g10030,
Cc08_g06530, Cc06_g22730, Cc09_g08710, Cc00_g09020, Cc00_g23720, Cc02_g15820, Cc09_g10410, Cc02_g01760, Cc08_g00320, Cc04_g02230, Cc10_g00440, Cc01_g13550, Cc07_g11980, Cc07_g13170, Cc02_g00480, Cc09_g09610, Cc06_g14930, Cc05_g12730, Cc06_g01980, Cc01_g19580, Cc06_g13740, Cc00_g08910, Cc11_g01840, Cc01_g18770, Cc04_g12810,
Cc07_g11400, Cc02_g15890, Cc00_g16370, Cc05_g00210, Cc04_g05200, Cc02_g23070, Cc02_g22710, Cc08_g12280, Cc07_g08140

Porins (15):
Cc03_g15980, Cc04_g13560, Cc04_g15520, Cc06_g13320, Cc06_g16030, Cc07_g03010, Cc07_g07040, Cc07_g09280, Cc07_g12370, Cc08_g02320, Cc10_g00340, Cc10_g03050, Cc10_g05760, Cc11_g13460, Cc11_g13470

MapMan bin: Solute transport
Identifier: 24
Child terms with annotated genes: Solute transport > primary active transport (172); Solute transport > carrier-mediated transport (806); Solute transport > channels (159); Solute transport > porins (15)
